Organism: Mangrovicoccus algicola. Proteins placed by automatic annotation (unreviewed entries).

Sub-pathway: protein N(6)-(lipoyl)lysine from octanoyl-[acyl-carrier-protein]
Step 1 of 2: lipoyl(octanoyl) transferase (EC 2.3.1.181). Genes: lipB (ICN82_18855, A0A8J6Z941)
  octanoyl-[ACP] + L-lysyl-[protein] = N(6)-octanoyl-L-lysyl-[protein] + holo-[ACP] + H(+) [RHEA:17665]
Step 2 of 2: lipoyl synthase (EC 2.8.1.8). Genes: lipA (ICN82_09640, A0A8J6YSR4)
  [[Fe-S] cluster scaffold protein carrying a second [4Fe-4S](2+) cluster] + N(6)-octanoyl-L-lysyl-[protein] + 2 oxidized [2Fe-2S]-[ferredoxin] + 2 S-adenosyl-L-methionine + 4 H(+) = [[Fe-S] cluster scaffold protein] + N(6)-[(R)-dihydrolipoyl]-L-lysyl-[protein] + 4 Fe(3+) + 2 hydrogen sulfide + 2 5'-deoxyadenosine + 2 L-methionine + 2 reduced [2Fe-2S]-[ferredoxin] [RHEA:16585]

Pathway: protein lipoylation via endogenous pathway (protein modification) in Mangrovicoccus algicola.
